# Protein modification > phosphorylation > protein serine/threonine phosphatase superfamily > PPP Fe-Zn-dependent phosphatase families > PP4-class phosphatase complex > catalytic component PP4c

Organism: Fragaria vesca
Source: MapMan bin assignment (PLAZA 5.0)

Genes assigned to this bin (1):
- FvH4_3g23620

Identifier: 18.4.25.1.3.1
Parent bin: Protein modification > phosphorylation > protein serine/threonine phosphatase superfamily > PPP Fe-Zn-dependent phosphatase families > PP4-class phosphatase complex
